A KEGG organism pathway
Organism: Thiomicrorhabdus immobilis (Prokaryotes > Bacteria > other Gammaproteobacteria > Thiomicrorhabdus)
Genes are placed on KEGG's reference pathway by orthology. The organism may not use every step.

[Reaction sequence 1]
Step 1: Pyruvate + Thiamin diphosphate => 2-(alpha-Hydroxyethyl)thiamine diphosphate. Pyruvate + Thiamin diphosphate <=> 2-(alpha-Hydroxyethyl)thiamine diphosphate + CO2 (R00014, EC 1.2.4.1). Catalysed by pyruvate dehydrogenase E1 component: aceE (THMIRHAM_13170).
Step 2: 2-(alpha-Hydroxyethyl)thiamine diphosphate + Enzyme N6-(lipoyl)lysine <=> [Dihydrolipoyllysine-residue acetyltransferase] S-acetyldihydrolipoyllysine + Thiamin diphosphate (R03270, EC 1.2.4.1). Catalysed by pyruvate dehydrogenase E1 component: aceE.
Step 3: [Dihydrolipoyllysine-residue acetyltransferase] S-acetyldihydrolipoyllysine => Acetyl-CoA + Enzyme N6-(dihydrolipoyl)lysine. Acetyl-CoA + Enzyme N6-(dihydrolipoyl)lysine <=> CoA + [Dihydrolipoyllysine-residue acetyltransferase] S-acetyldihydrolipoyllysine (R02569, EC 2.3.1.12). Catalysed by pyruvate dehydrogenase E2 component (dihydrolipoyllysine-residue acetyltransferase): THMIRHAM_13160.
  Alternative to steps 1-3: Pyruvate => Acetyl-CoA. Pyruvate + CoA + NAD+ <=> Acetyl-CoA + CO2 + NADH + H+ (R00209, EC 1.2.1.104). Catalysed by pyruvate dehydrogenase E1 component: aceE; dihydrolipoyl dehydrogenase: THMIRHAM_07290, lpdA (THMIRHAM_13150); pyruvate dehydrogenase E2 component (dihydrolipoyllysine-residue acetyltransferase): THMIRHAM_13160.
Step 4: Enzyme N6-(dihydrolipoyl)lysine <=> Enzyme N6-(lipoyl)lysine. Enzyme N6-(dihydrolipoyl)lysine + NAD+ <=> Enzyme N6-(lipoyl)lysine + NADH + H+ (R07618, EC 1.8.1.4). Catalysed by dihydrolipoyl dehydrogenase: THMIRHAM_07290, lpdA.

[Reaction sequence 2]
Step 1: Octanoyl-[acp] => [Lipoyl-carrier protein E2]-N6-octanoyl-L-lysine. Octanoyl-[acp] + Lipoyl-carrier protein E2 <=> [Lipoyl-carrier protein E2]-N6-octanoyl-L-lysine + Acyl-carrier protein (R12427, EC 2.3.1.181). Catalysed by lipoyl(octanoyl) transferase: lipB (THMIRHAM_06530).
Step 2: [Lipoyl-carrier protein E2]-N6-octanoyl-L-lysine => Enzyme N6-(dihydrolipoyl)lysine. [Lipoyl-carrier protein E2]-N6-octanoyl-L-lysine + [Fe-S] cluster scaffold protein carrying a [4Fe-4S]2+ cluster + 2 S-Adenosyl-L-methionine + 2 Reduced [2Fe-2S] ferredoxin + 8 H+ <=> Enzyme N6-(dihydrolipoyl)lysine + [Fe-S] cluster scaffold protein + 2 Hydrogen sulfide + 4 Fe2+ + 2 L-Methionine + 2 5'-Deoxyadenosine + 2 Oxidized [2Fe-2S] ferredoxin (R12423, EC 2.8.1.8). Catalysed by lipoyl synthase: lipA (THMIRHAM_06520).
Step 3: From the substrate of step 1: Octanoyl-[acp] => [Glycine cleavage system H]-N6-octanoyl-L-lysine. Octanoyl-[acp] + Glycine cleavage system H <=> [Glycine cleavage system H]-N6-octanoyl-L-lysine + Acyl-carrier protein (R12428, EC 2.3.1.181). Catalysed by lipoyl(octanoyl) transferase: lipB.
Step 4: [Glycine cleavage system H]-N6-octanoyl-L-lysine => Dihydrolipoylprotein. [Glycine cleavage system H]-N6-octanoyl-L-lysine + [Fe-S] cluster scaffold protein carrying a [4Fe-4S]2+ cluster + 2 S-Adenosyl-L-methionine + 2 Reduced [2Fe-2S] ferredoxin + 8 H+ <=> Dihydrolipoylprotein + [Fe-S] cluster scaffold protein + 2 Hydrogen sulfide + 4 Fe2+ + 2 L-Methionine + 2 5'-Deoxyadenosine + 2 Oxidized [2Fe-2S] ferredoxin (R12424, EC 2.8.1.8). Catalysed by lipoyl synthase: lipA.

[Reaction sequence 3]
Step 1: Glycine + Lipoylprotein <=> [Protein]-S8-aminomethyldihydrolipoyllysine + CO2 (R03425, EC 1.4.4.2). Catalysed by glycine cleavage system P protein (glycine dehydrogenase): gcvP (THMIRHAM_08160).
Step 2: [Protein]-S8-aminomethyldihydrolipoyllysine + Tetrahydrofolate <=> Dihydrolipoylprotein + 5,10-Methylenetetrahydrofolate + Ammonia (R04125, EC 2.1.2.10). Catalysed by glycine cleavage system T protein (aminomethyltransferase): gcvT2 (THMIRHAM_08140).
Step 3: Dihydrolipoylprotein <=> Lipoylprotein. Dihydrolipoylprotein + NAD+ <=> Lipoylprotein + NADH + H+ (R03815, EC 1.8.1.4). Catalysed by dihydrolipoyl dehydrogenase: THMIRHAM_07290, lpdA.
Step 4: From the substrate of step 2: Glycine + Tetrahydrofolate => Ammonia + 5,10-Methylenetetrahydrofolate. Glycine + Tetrahydrofolate + NAD+ <=> 5,10-Methylenetetrahydrofolate + Ammonia + CO2 + NADH + H+ (R01221, EC 1.4.1.27). Catalysed by glycine cleavage system P protein (glycine dehydrogenase): gcvP; dihydrolipoyl dehydrogenase: THMIRHAM_07290, lpdA; glycine cleavage system T protein (aminomethyltransferase): gcvT2; glycine cleavage system H protein: gcvH_1 (THMIRHAM_08150), gcvH_2 (THMIRHAM_19220).

Name of this pathway: Lipoic acid metabolism - Thiomicrorhabdus immobilis
KEGG pathway tib00785
Class: Metabolism > Metabolism of cofactors and vitamins

[Modules complete in this genome]
  Glycine cleavage system (M00621)
  Pyruvate oxidation, pyruvate => acetyl-CoA (M00307)
  Lipoic acid biosynthesis, plants and bacteria, octanoyl-ACP => dihydrolipoyl-E2/H (M00881)
